Organism: Flavonifractor plautii YL31, genome GCF_001688625.2 (Clostridia); 2 of 11 orthologous groups of one pathway present.

- ThiI, Adenylyl- and sulfurtransferase ThiI (COG0301; EC 2.8.1.4): A4U99_RS18110 (WP_009257198.1, 388 aa)
- ThiN, Thiamine pyrophosphokinase (COG1564; EC 2.7.6.2): A4U99_RS09420 (WP_009256875.1, 214 aa)
Not found in this genome: ThiC (COG0422), ThiD (COG0351), ThiS (COG2104), ThiE (COG0352), ThiG (COG2022), ThiH (COG1060), ThiL (COG0611), ThiM (COG2145), ThiR (COG1992)

Pathway or system: Thiamine biosynthesis.
